Taurine and hypotaurine metabolism - Polynucleobacter tropicus
KEGG pathway ptrp00430
Organism: Polynucleobacter tropicus (Prokaryotes > Bacteria > Betaproteobacteria > Polynucleobacter)
Genes are placed on KEGG's reference pathway by orthology. The organism may not use every step.
Class: Metabolism > Metabolism of other amino acids

## Phosphate acetyltransferase-acetate kinase pathway, acetyl-CoA => acetate (module M00579, complete in this genome)
Step 1: Acetyl-CoA <=> Acetyl phosphate. Acetyl-CoA + Orthophosphate <=> CoA + Acetyl phosphate (R00230, EC 2.3.1.8). Catalysed by phosphate acetyltransferase: DCO17_03330.
Step 2: Acetyl phosphate <=> Acetate. ATP + Acetate <=> ADP + Acetyl phosphate (R00315, EC 2.7.2.1). Catalysed by acetate kinase: DCO17_03335.

## Further reactions
- Taurine => 5-L-Glutamyl-taurine. (5-L-Glutamyl)-peptide + Taurine <=> Peptide + 5-L-Glutamyl-taurine (R01687, EC 2.3.2.2). Catalysed by gamma-glutamyltranspeptidase / glutathione hydrolase: DCO17_04375.
- L-Alanine <=> Pyruvate. L-Alanine + NAD+ + H2O <=> Pyruvate + Ammonia + NADH + H+ (R00396, EC 1.4.1.1). Catalysed by alanine dehydrogenase: ald (DCO17_03930).

## Modules complete in this genome
- Phosphate acetyltransferase-acetate kinase pathway, acetyl-CoA => acetate (M00579)
